Sphingolipid metabolism in Macaca mulatta

Class: Lipid metabolism. Proteins placed by automatic annotation (unreviewed entries).

Member: ceramide glucosyltransferase (EC 2.4.1.80). Genes: UGCG (F7FBF7)
  an N-acylsphing-4-enine + UDP-alpha-D-glucose = a beta-D-glucosyl-(1<->1')-N-acylsphing-4-enine + UDP + H(+) [RHEA:12088]
  N-(9Z-octadecenoyl)-sphing-4-enine + UDP-alpha-D-xylose = beta-D-xylosyl-(1<->1')-N-(9Z-octadecenoyl)-sphing-4-enine + UDP + H(+) [RHEA:70247]
  UDP-alpha-D-xylose + an N-acylsphing-4-enine = a beta-D-xylosyl-(1<->1')-N-acylsphing-4-enine + UDP + H(+) [RHEA:70243]
Member: sphingomyelin phosphodiesterase (EC 3.1.4.12). Genes: SMPD3 (F7D3F4)
  a sphingomyelin + H2O = phosphocholine + an N-acylsphing-4-enine + H(+) [RHEA:19253]
  an N-(acyl)-sphingosylphosphocholine + H2O = an N-acyl-sphingoid base + phosphocholine + H(+) [RHEA:45300]
  1-hexadecanoyl-sn-glycero-3-phosphocholine + H2O = 1-hexadecanoyl-sn-glycerol + phosphocholine + H(+) [RHEA:41119]
  1-O-octadecyl-sn-glycero-3-phosphocholine + H2O = 1-O-octadecyl-sn-glycerol + phosphocholine + H(+) [RHEA:39923]
  a sphingosylphosphocholine + H2O = a sphingoid base + phosphocholine + H(+) [RHEA:45296]
  N-(hexadecanoyl)-sphing-4-enine-1-phosphocholine + H2O = N-hexadecanoylsphing-4-enine + phosphocholine + H(+) [RHEA:45644]
  N-(15Z-tetracosenoyl)sphing-4-enine-1-phosphocholine + H2O = N-(15Z-tetracosenoyl)-sphing-4-enine + phosphocholine + H(+) [RHEA:45320]
  N-(tetracosanoyl)-sphing-4-enine-1-phosphocholine + H2O = N-tetracosanoyl-sphing-4-enine + phosphocholine + H(+) [RHEA:45324]
Member: sphingomyelin phosphodiesterase (EC 3.1.4.12). Genes: SMPD3 (H9F7F2)
  a sphingomyelin + H2O = phosphocholine + an N-acylsphing-4-enine + H(+) [RHEA:19253]
  N-(hexadecanoyl)-sphing-4-enine-1-phosphocholine + H2O = N-hexadecanoylsphing-4-enine + phosphocholine + H(+) [RHEA:45644]
Member: ceramidase (EC 3.5.1.23). Genes: ACER1 (F6U4Z7), ACER3 (F7EYF2), ACER2 (G7NFX7)
  an N-acylsphing-4-enine + H2O = sphing-4-enine + a fatty acid [RHEA:20856]
  N-(9Z-octadecenoyl)-sphing-4-enine + H2O = sphing-4-enine + (9Z)-octadecenoate [RHEA:41299]
  an N-acylsphinganine + H2O = sphinganine + a fatty acid [RHEA:33551]
Member. Genes: CERS4 (F6V9L6), CERS2 (F7BTU2), CERS6 (F7CYG3), CERS3 (F7G3X0), CERS5 (F7G8B2), LASS5 (G7N6Y8), LASS6 (H9F0Q9), LASS1 (H9FNY0), LASS4 (H9FZS8)
  sphinganine + octadecanoyl-CoA = N-(octadecanoyl)-sphinganine + CoA + H(+) [RHEA:36547]
Other members. Genes: C3orf57 (F6X5J4), ACER3 (H9EUY6), C14orf147 (H9FQR5), UGCG (H9YXS2), CERS2 (H9Z2N1), SPTSSA (A0A5F8AIB4), CERS6 (A0ACM8QY78)
